# Pantothenate and CoA biosynthesis - Podospora anserina
KEGG pathway pan00770
Organism: Podospora anserina (Eukaryotes > Fungi > Ascomycetes > Sordariomycetes)
The steps and any description are KEGG's general ones. This genome's genes are matched to them by orthology.
Class: Metabolism > Metabolism of cofactors and vitamins

## Pantothenate biosynthesis, valine/L-aspartate => pantothenate (module M00119, partly present)
(1) L-Valine <=> 3-Methyl-2-oxobutanoic acid. L-Valine + 2-Oxoglutarate <=> 3-Methyl-2-oxobutanoic acid + L-Glutamate (R01214, EC 2.6.1.42). Catalysed by branched-chain amino acid aminotransferase: PODANSg2994, PODANSg09827, PODANSg8851.
(2) 3-Methyl-2-oxobutanoic acid => 2-Dehydropantoate. 5,10-Methylenetetrahydrofolate + 3-Methyl-2-oxobutanoic acid + H2O <=> Tetrahydrofolate + 2-Dehydropantoate (R01226, EC 2.1.2.11). Catalysed by 3-methyl-2-oxobutanoate hydroxymethyltransferase: PODANSg3118.
(3) 2-Dehydropantoate <=> (R)-Pantoate. (R)-Pantoate + NADP+ <=> 2-Dehydropantoate + NADPH + H+ (R02472, EC 1.1.1.169). Catalysed by 2-dehydropantoate 2-reductase: PODANSg893.
(4) New starting compound: L-Aspartate => beta-Alanine. Reaction R00489. No gene is listed for this step.
(5) (R)-Pantoate + beta-Alanine => Pantothenate. ATP + (R)-Pantoate + beta-Alanine <=> AMP + Diphosphate + Pantothenate (R02473, EC 6.3.2.1). Catalysed by pantoate--beta-alanine ligase: PODANSg6117.

## Coenzyme A biosynthesis, pantothenate => CoA (module M00120, partly present)
(1) Pantothenate => D-4'-Phosphopantothenate. ATP + Pantothenate <=> ADP + D-4'-Phosphopantothenate (R03018, EC 2.7.1.33). Catalysed by type II pantothenate kinase: PODANSg3917.
(2) D-4'-Phosphopantothenate => (R)-4'-Phosphopantothenoyl-L-cysteine. ATP + D-4'-Phosphopantothenate + L-Cysteine <=> AMP + Diphosphate + (R)-4'-Phosphopantothenoyl-L-cysteine (R04230, EC 6.3.2.51). Catalysed by phosphopantothenate---cysteine ligase (ATP): PODANSg4220.
(3) (R)-4'-Phosphopantothenoyl-L-cysteine => Pantetheine 4'-phosphate. (R)-4'-Phosphopantothenoyl-L-cysteine <=> Pantetheine 4'-phosphate + CO2 (R03269, EC 4.1.1.36). Catalysed by phosphopantothenoylcysteine decarboxylase: PODANSg9115.
(4) Pantetheine 4'-phosphate <=> Dephospho-CoA. Reaction R03035. No gene is listed for this step.
(5) Dephospho-CoA => CoA. ATP + Dephospho-CoA <=> ADP + CoA (R00130, EC 2.7.1.24). Catalysed by dephospho-CoA kinase: PODANSg4919.

## Further reactions
* 3-Aminopropanal => beta-Alanine. 3-Aminopropanal + NAD+ + H2O <=> beta-Alanine + NADH + H+ (R00904, EC 1.2.1.3). Catalysed by aldehyde dehydrogenase (NAD+): PODANSg7034, PODANSg3433, PODANSg4863.
* CoA + Apo-[acyl-carrier protein] => Acyl-carrier protein + Adenosine 3',5'-bisphosphate. CoA + Apo-[acyl-carrier protein] <=> Adenosine 3',5'-bisphosphate + Acyl-carrier protein (R01625, EC 2.7.8.7, 2.7.8.-). Catalysed by holo-[acyl-carrier protein] synthase: PODANSg3657; 4'-phosphopantetheinyl transferase: PODANSg3988.
* Pyruvate => (S)-2-Acetolactate. (S)-2-Acetolactate + CO2 <=> 2 Pyruvate (R00226, EC 2.2.1.6). Catalysed by acetolactate synthase I/II/III large subunit: PODANSg6137; acetolactate synthase I/III small subunit: PODANSg6484.
* (S)-2-Acetolactate => (R)-2,3-Dihydroxy-3-methylbutanoate. (R)-2,3-Dihydroxy-3-methylbutanoate + NADP+ <=> (S)-2-Acetolactate + NADPH + H+ (R04439, EC 1.1.1.86). Catalysed by ketol-acid reductoisomerase: PODANSg7891.
* (R)-2,3-Dihydroxy-3-methylbutanoate => 3-Methyl-2-oxobutanoic acid. (R)-2,3-Dihydroxy-3-methylbutanoate <=> 3-Methyl-2-oxobutanoic acid + H2O (R04441, EC 4.2.1.9). Catalysed by dihydroxy-acid dehydratase: PODANSg2515, PODANSg8182.
* Pantetheine => Pantetheine 4'-phosphate. ATP + Pantetheine <=> ADP + Pantetheine 4'-phosphate (R02971, EC 2.7.1.33). Catalysed by type II pantothenate kinase: PODANSg3917.
* N-((R)-Pantothenoyl)-L-cysteine => (R)-4'-Phosphopantothenoyl-L-cysteine. ATP + N-((R)-Pantothenoyl)-L-cysteine <=> ADP + (R)-4'-Phosphopantothenoyl-L-cysteine (R04391, EC 2.7.1.33). Catalysed by type II pantothenate kinase: PODANSg3917.

## Modules complete in this genome
* Valine/isoleucine biosynthesis, pyruvate => valine / 2-oxobutanoate => isoleucine (M00019)
